Organism: Stutzerimonas zhaodongensis. Proteins placed by automatic annotation (unreviewed entries).

Sub-pathway: L-tryptophan from chorismate
Step 1 of 5: anthranilate synthase (EC 4.1.3.27). Genes: trpE (EA797_15790, A0A3M2HN01)
  chorismate + L-glutamine = anthranilate + pyruvate + L-glutamate + H(+) [RHEA:21732]
Step 2 of 5: anthranilate phosphoribosyltransferase (EC 2.4.2.18). Genes: trpD (EA797_15780, A0A3M2HRA3)
  N-(5-phospho-beta-D-ribosyl)anthranilate + diphosphate = 5-phospho-alpha-D-ribose 1-diphosphate + anthranilate [RHEA:11768]
Step 3 of 5: phosphoribosylanthranilate isomerase (EC 5.3.1.24). Genes: trpF (EA797_05545, A0A3M2HR41)
  N-(5-phospho-beta-D-ribosyl)anthranilate = 1-(2-carboxyphenylamino)-1-deoxy-D-ribulose 5-phosphate [RHEA:21540]
Step 4 of 5: indole-3-glycerol-phosphate synthase (EC 4.1.1.48). Genes: trpC (EA797_15775, A0A3M2HG57)
  1-(2-carboxyphenylamino)-1-deoxy-D-ribulose 5-phosphate + H(+) = (1S,2R)-1-C-(indol-3-yl)glycerol 3-phosphate + CO2 + H2O [RHEA:23476]
Step 5 of 5: tryptophan synthase (EC 4.2.1.20). Genes: trpB (EA797_18430, A0A3M2HIH2), trpA (EA797_18425, A0A3M2HR06)
  (1S,2R)-1-C-(indol-3-yl)glycerol 3-phosphate + L-serine = D-glyceraldehyde 3-phosphate + L-tryptophan + H2O [RHEA:10532]

Pathway: L-tryptophan biosynthesis (amino-acid biosynthesis) in Stutzerimonas zhaodongensis.
